# Nucleotide metabolism > purines > catabolism > ureidoglycine aminohydrolase

Organism: Secale cereale
Source: MapMan bin assignment (PLAZA 5.0)

Genes assigned to this bin (1):
- GWHGASIY008108

Identifier: 6.1.5.9
Parent bin: Nucleotide metabolism > purines > catabolism
